Organism: Cyphellophora attinorum. Proteins placed by automatic annotation (unreviewed entries).

Other members. Genes: AB675_1015 (A0A0N0NKK6), AB675_9709 (A0A0N0NPD5), AB675_11563 (A0A0N1NYN5)

Pathway: protein sumoylation (protein modification) in Cyphellophora attinorum.
